A KEGG organism pathway
Organism: Streptomyces cyanogenus (Prokaryotes > Bacteria > Actinomycetota > Streptomyces)
Derived from the reference map by orthology, which does not show that the pathway is active here.

## Reactions
Prostaglandin E2 => Prostaglandin F2alpha. Prostaglandin F2alpha + NADP+ <=> Prostaglandin E2 + NADPH + H+ (R02581, EC 1.1.1.184, 1.1.1.189). Catalysed by carbonyl reductase 1: fabG15 (S1361_36620).

Name of this pathway: Arachidonic acid metabolism - Streptomyces cyanogenus
KEGG pathway scyg00590
Class: Metabolism > Lipid metabolism
